Organism: Triticum aestivum
Source: MapMan bin assignment (PLAZA 5.0)

BASS family (14):
LOC123070222, LOC123069314, LOC123112748, LOC123183014, LOC123061590, LOC123136036, LOC123060753, LOC123122227, LOC123145040, LOC123131999, LOC123077836, LOC123067469, LOC123104453, LOC123078664

AEC family (66):
LOC123058693, LOC123061581, LOC123061687, LOC123062420, LOC123063094, LOC123063662, LOC123065816, LOC123069364, LOC123070213, LOC123070351, LOC123071203, LOC123071996, LOC123072804, LOC123074624, LOC123074884, LOC123078653, LOC123079560, LOC123080289, LOC123080971, LOC123083772, LOC123086397, LOC123091647, LOC123093579, LOC123094849, LOC123096552,
LOC123096914, LOC123098848, LOC123099848, LOC123101756, LOC123104184, LOC123107331, LOC123107337, LOC123107339, LOC123107675, LOC123112437, LOC123113037, LOC123116490, LOC123116491, LOC123116493, LOC123116494, LOC123121941, LOC123122549, LOC123125091, LOC123125093, LOC123125094, LOC123125095, LOC123125407, LOC123128390, LOC123138248, LOC123140136,
LOC123145506, LOC123146366, LOC123147523, LOC123149334, LOC123150018, LOC123155680, LOC123156556, LOC123160434, LOC123161634, LOC123163736, LOC123165857, LOC123168350, LOC123171303, LOC123177414, LOC543130, TraesCS6A03G1045800

MapMan bin: Solute transport > carrier-mediated transport > BART superfamily
Identifier: 24.2.5
Parent bin: Solute transport > carrier-mediated transport
Child terms with annotated genes: Solute transport > carrier-mediated transport > BART superfamily > BASS family (14); Solute transport > carrier-mediated transport > BART superfamily > AEC family (66)
